Polypeptide chain elongation in Cytospora chrysosperma

Class: Protein biosynthesis. Proteins placed by automatic annotation (unreviewed entries).

Member. Genes: VSDG_02726 (A0A423WC84)
  ATP + H2O = ADP + phosphate + H(+) [RHEA:13065]
Other members. Genes: MEF1 (VSDG_06912, A0A423VQG2)
